Pentose phosphate pathway in Mesorhizobium loti

Class: Carbohydrate degradation. Proteins placed by automatic annotation (unreviewed entries).

Sub-pathway: D-ribose 5-phosphate from D-ribulose 5-phosphate (non-oxidative stage)
Step 1 of 1: ribose-5-phosphate isomerase (EC 5.3.1.6). Genes: rpiA (AU467_06225, A0A101KPQ3), rpiA (C8D77_11469, A0A8E2W7M5)
  aldehydo-D-ribose 5-phosphate = D-ribulose 5-phosphate [RHEA:14657]

Sub-pathway: D-glyceraldehyde 3-phosphate and beta-D-fructose 6-phosphate from D-ribose 5-phosphate and D-xylulose 5-phosphate (non-oxidative stage)
Step 2 of 3: transaldolase (EC 2.2.1.2). Genes: tal (AU467_30685, A0A117N253), tal (C8D77_103373, A0A8E3B4R9)
  D-sedoheptulose 7-phosphate + D-glyceraldehyde 3-phosphate = D-erythrose 4-phosphate + beta-D-fructose 6-phosphate [RHEA:17053]

Sub-pathway: D-ribulose 5-phosphate from D-glucose 6-phosphate (oxidative stage)
Step 1 of 3: glucose-6-phosphate dehydrogenase (NADP(+)) (EC 1.1.1.49); glucose-6-phosphate dehydrogenase [NAD(P)(+)] (EC 1.1.1.363). Genes: zwf (AU467_08295, A0A101KN40), zwf (AU467_02915, A0A101KUP8), zwf (C8D77_11125, A0A8E2WAA0), zwf (C8D77_103262, A0A8E2WG28)
  D-glucose 6-phosphate + NADP(+) = 6-phospho-D-glucono-1,5-lactone + NADPH + H(+) [RHEA:15841]
Step 2 of 3: 6-phosphogluconolactonase (EC 3.1.1.31). Genes: pgl (AU467_02920, A0A101KUR6), pgl (C8D77_11126, A0A8E2WAM1)
  6-phospho-D-glucono-1,5-lactone + H2O = 6-phospho-D-gluconate + H(+) [RHEA:12556]
Step 3 of 3: phosphogluconate dehydrogenase (NADP(+)-dependent, decarboxylating) (EC 1.1.1.44). Genes: AU467_10890 (A0A101KX94), C8D77_101156 (A0A8E2WFQ9)
  6-phospho-D-gluconate + NADP(+) = D-ribulose 5-phosphate + CO2 + NADPH [RHEA:10116]

Not placed at a step:
Other members. Genes: C8D77_103263 (A0A8E2WDE8)
